miRNA regulation of prostate cancer signaling pathways
Organism: Pan troglodytes. WikiPathways WP3981.
This pathway was inferred from Homo sapiens pathway WP3981.gpml (WP3981_r108114) with a 100.0% conversion rate.
Classified as: cancer pathway; prostate cancer

Diagrammatic scheme depicting potential survival pathway-related gene targets of the downregulated microRNAs and their signaling pathways in prostate cancer cells. An integrated in silico and computational prediction databases (DIANA-micro T-CDS, miRBase, and TargetScan) were employed to predict potential targets of a subset of highly downregulated miRNAs (>2-fold) in prostate tumors.
Note that some targeting miRNAs were removed from the original publication figure for clarity. These are represented in supplementary table S3: http://journals.sagepub.com/doi/suppl/10.1177/1535370216681554.

Steps of the pathway (the order is not curated; it follows the arrows of the diagram):
1. (MIR3682, MIR1299, MIR4325, MIR4763, MIR548, MIR3120, MIR3664, MIR4311, MIR363) -| PDGFRB
2. PDGFRB -> PIK3CA
3. PDGFRB -> GRB2
4. PIK3CA -> PIP3
5. PIP3 -> AKT3
6. AKT3 -| CASP9 {P}
7. AKT3 -| BAD
8. AKT3 -| FOXO1 {P}
9. AKT3 -| CDKN1A {P}
10. AKT3 -| CDKN1B {P}
11. AKT3 -> MDM2 {P}
12. AKT3 -| GSK3B {P}
13. AKT3 -> IKBKG {P}
14. AKT3 -> MTOR {P}
15. AKT3 -> AR (dashed line)
16. CASP9 {P} -> Apoptosis inhibition (dashed line)
17. BAD -> Apoptosis inhibition (dashed line)
18. FOXO1 {P} -> Apoptosis inhibition (dashed line)
19. GSK3B {P} -| CREB3L1 {P}
20. GSK3B {P} -| CTNNB1 {P}
21. CREB3L1 {P} -| CREBBP [nucleus]
22. CREBBP [nucleus] -> TP53 [nucleus]
23. TP53 [nucleus] -> DNA [nucleus]
24. DNA [nucleus] -> Impaired G1 and G2 arrest Reduced apoptosis Genomic instabillity [nucleus] (dashed line)
25. CTNNB1 {P} -| CREBBP [nucleus]
26. CTNNB1 {P} -> TCF7 [nucleus]
27. TCF7 [nucleus] -> DNA [nucleus]
28. DNA [nucleus] drives transcription or translation of CCND1 [nucleus]
29. CCND1 [nucleus] -> Cell proliferation [nucleus] (dashed line)
30. IKBKG {P} -> NFKBIA
31. NFKBIA is linked to NFKB1
32. NFKB1 -> DNA [nucleus]
33. DNA [nucleus] drives transcription or translation of BCL2 [nucleus]
34. BCL2 [nucleus] -> Cell survival [nucleus] (dashed line)
35. MTOR {P} -> Tumor growth (dashed line)
36. AR -> DNA [nucleus]
37. DNA [nucleus] drives transcription or translation of KLK3 [nucleus]
38. KLK3 [nucleus] -> Cell proliferation Survival [nucleus] (dashed line)
39. GRB2 -> SOS1
40. SOS1 -> KRAS
41. KRAS -> RAF1 {P}
42. RAF1 {P} -> (MAP2K1, MAP2K2)
43. (MAP2K1, MAP2K2) -> MAPK1 {P}
44. MAPK1 {P} -> AR (dashed line)
45. (MIR200A, MIR30D, MIR4664, MIR603) -| PDGFA
46. PDGFA binds PDGFRB
47. (CDKN1A {P}, CDKN1B {P}) -> Cell cycle progression (dashed line)
48. (MIR3149, MIR466, MIR603, MIR3664) -| GRB2
49. (MIR3714, MIR30D, MIR466, MIR4311) -| SOS1
50. (MIR337, MIR30D, MIR4517) -| KRAS
51. (MIR589, MIR3714) -| RAF1 {P}

Gene products (49): MAP2K1, CREBBP, NFKB1, PDGFA, MIR3682, AR, TP53, NFKBIA, BCL2, KLK3, MIR589, CCND1, MIR1299, MIR4325, MIR4763, MIR3120, MIR3664, MIR4311, MIR363, PDGFRB, MIR200A, MIR30D, MIR4664, MIR603, MIR3149, MIR466, MIR3714, MIR337, MIR4517, PIK3CA, GRB2, SOS1, KRAS, RAF1, MAPK1, AKT3, CASP9, BAD, FOXO1, CDKN1A, CDKN1B, MDM2, GSK3B, IKBKG, MTOR, CREB3L1, CTNNB1, TCF7, MAP2K2

Small molecules: DNA, PIP3

Diagram labels: Apoptosis; Nucleus; PI3K-Akt signaling pathway; Cell Cycle; p53 signaling pathway; Cytokine-Cytokine receptor interaction; MAPK signaling pathway; Other target events
Notes on components:
- MIR4763: Annotated with MIMAT because BridgeDb version not yet up-to-date with latest
- MIR548: mirbase: no human MIR548
- MIR363: Annotated with MIMAT because BridgeDb version not yet up-to-date with latest
- MIR3714: Annotated with MIMAT because BridgeDb version not yet up-to-date with latest
- MIR4517: Annotated with MIMAT because BridgeDb version not yet up-to-date with latest
References:
- Moustafa AA et al. (2017) Identification of microRNA signature and potential pathway targets in prostate cancer. Exp Biol Med (Maywood). PMID 27903835